# Galactose metabolism - Phalacrocorax aristotelis (European shag)
KEGG pathway parx00052
Organism: Phalacrocorax aristotelis (European shag) (Eukaryotes > Animals > Birds > other Neoaves)
Genes are placed on KEGG's reference pathway by orthology. The organism may not use every step.
Only part of this genome's gene assignments is listed here.
Class: Metabolism > Carbohydrate metabolism

[Galactose degradation, Leloir pathway, galactose => alpha-D-glucose-1P (module M00632, partly present)]
1. D-Galactose <=> alpha-D-Galactose (R10619, EC 5.1.3.3). Catalysed by aldose 1-epimerase: GALM (142055052).
2. alpha-D-Galactose => alpha-D-Galactose 1-phosphate. ATP + alpha-D-Galactose <=> ADP + alpha-D-Galactose 1-phosphate (R01092, EC 2.7.1.6). Catalysed by galactokinase: GALK1 (142065250).
3. alpha-D-Galactose 1-phosphate + UDP-glucose <=> UDP-alpha-D-galactose + D-Glucose 1-phosphate. Reaction R00955.
4. UDP-alpha-D-galactose <=> UDP-glucose. UDP-glucose <=> UDP-alpha-D-galactose (R00291, EC 5.1.3.2). Catalysed by UDP-glucose 4-epimerase: GALE (142066861).

[Further reactions]
D-Tagatose 6-phosphate <=> D-Tagatose 1,6-bisphosphate. D-Tagatose 6-phosphate + ATP <=> D-Tagatose 1,6-bisphosphate + ADP (R03236, EC 2.7.1.11). Catalysed by 6-phosphofructokinase 1: PFKM (142048687), PFKP (142052410), PFKL (142060026).
D-Tagatose 6-phosphate <=> D-Tagatose 1,6-bisphosphate. CTP + D-Tagatose 6-phosphate <=> CDP + D-Tagatose 1,6-bisphosphate (R03237, EC 2.7.1.11). Catalysed by 6-phosphofructokinase 1: PFKM, PFKP, PFKL.
D-Tagatose 6-phosphate <=> D-Tagatose 1,6-bisphosphate. UTP + D-Tagatose 6-phosphate <=> UDP + D-Tagatose 1,6-bisphosphate (R03238, EC 2.7.1.11). Catalysed by 6-phosphofructokinase 1: PFKM, PFKP, PFKL.
D-Tagatose 6-phosphate <=> D-Tagatose 1,6-bisphosphate. ITP + D-Tagatose 6-phosphate <=> IDP + D-Tagatose 1,6-bisphosphate (R03239, EC 2.7.1.11). Catalysed by 6-phosphofructokinase 1: PFKM, PFKP, PFKL.
UDP-alpha-D-galactose => Lactose. UDP-alpha-D-galactose + D-Glucose <=> UDP + Lactose (R00503, EC 2.4.1.22). Catalysed by beta-1,4-galactosyltransferase 1: B4GALT1 (142049942); beta-1,4-galactosyltransferase 2: B4GALT2 (142059247).
Lactose => alpha-D-Glucose + D-Galactose. Lactose + H2O <=> alpha-D-Glucose + D-Galactose (R01678, EC 3.2.1.108, 3.2.1.23). Catalysed by lactase-phlorizin hydrolase: LCT (142057229); beta-galactosidase: GLB1 (142052833).
alpha-D-Glucose <=> alpha-D-Glucose 6-phosphate. ATP + alpha-D-Glucose <=> ADP + alpha-D-Glucose 6-phosphate (R01786, EC 2.7.1.1, 2.7.1.2). Catalysed by hexokinase: 142064593; glucokinase: GCK (142068164).
alpha-D-Glucose 6-phosphate <=> alpha-D-Glucose. alpha-D-Glucose 6-phosphate + H2O <=> alpha-D-Glucose + Orthophosphate (R01788, EC 3.1.3.9). Catalysed by glucose-6-phosphatase: G6PC2 (142057417), G6PC3 (142068027), G6PC1 (142068080).
alpha-D-Galactosyl-(1->3)-1D-myo-inositol <=> D-Galactose + myo-Inositol. alpha-D-Galactosyl-(1->3)-1D-myo-inositol + H2O <=> myo-Inositol + D-Galactose (R01194, EC 3.2.1.22). Catalysed by alpha-galactosidase: GLA (142063340).
Raffinose => Sucrose. Raffinose + H2O <=> D-Galactose + Sucrose (R01103, EC 3.2.1.22). Catalysed by alpha-galactosidase: GLA.
Sucrose => D-Glucose + D-Fructose. Sucrose + H2O <=> D-Fructose + D-Glucose (R00801, EC 3.2.1.20). Catalysed by alpha-glucosidase: 142056844; lysosomal alpha-glucosidase: 142062488, GAA (142065472); neutral alpha-glucosidase C: GANC (142062748).
Melibiose => D-Galactose + D-Glucose. Melibiose + H2O <=> D-Galactose + D-Glucose (R01101, EC 3.2.1.22). Catalysed by alpha-galactosidase: GLA.
Stachyose => D-Galactose + Raffinose. Stachyose + H2O <=> Raffinose + D-Galactose (R03634, EC 3.2.1.22). Catalysed by alpha-galactosidase: GLA.
D-Gal alpha 1->6D-Gal alpha 1->6D-Glucose => Melibiose + D-Galactose. D-Gal alpha 1->6D-Gal alpha 1->6D-Glucose + H2O <=> D-Galactose + Melibiose (R05549, EC 3.2.1.22). Catalysed by alpha-galactosidase: GLA.
D-Glucose 1-phosphate <=> UDP-glucose. UTP + D-Glucose 1-phosphate <=> Diphosphate + UDP-glucose (R00289, EC 2.7.7.9). Catalysed by UTP--glucose-1-phosphate uridylyltransferase: UGP2 (142055018).
D-Glucose 1-phosphate <=> alpha-D-Glucose 6-phosphate (R00959, EC 5.4.2.2). Catalysed by phosphoglucomutase: PGM1 (142059082); phosphoglucomutase / phosphopentomutase: PGM2 (142056591).
3-beta-D-Galactosyl-sn-glycerol <=> Glycerol + D-Galactose. 3-beta-D-Galactosyl-sn-glycerol + H2O <=> D-Galactose + Glycerol (R01104, EC 3.2.1.22). Catalysed by alpha-galactosidase: GLA.
Epimelibiose <=> D-Mannose + D-Galactose. Epimelibiose + H2O <=> D-Mannose + D-Galactose (R01329, EC 3.2.1.22). Catalysed by alpha-galactosidase: GLA.
Melibiitol <=> D-Sorbitol + D-Galactose. Melibiitol + H2O <=> D-Sorbitol + D-Galactose (R02926, EC 3.2.1.22). Catalysed by alpha-galactosidase: GLA.

[Modules complete in this genome]
UDP-Gal biosynthesis, Gal => UDP-Gal (M00554)
